Organism: Erigeron canadensis
Source: MapMan bin assignment (PLAZA 5.0)

Genes assigned to this bin (2):
- ECA232G1555
- ECA233G1558

MapMan bin: Protein homeostasis > ubiquitin-proteasome system > membrane-associated protein degradation > ER-associated protein degradation (ERAD) > HRD1 E3 ubiquitin ligase complex > E2 ubiquitin-conjugating component Ubc7/13/14
Identifier: 19.2.4.2.1.2
Parent bin: Protein homeostasis > ubiquitin-proteasome system > membrane-associated protein degradation > ER-associated protein degradation (ERAD) > HRD1 E3 ubiquitin ligase complex
